S-adenosyl-L-methionine biosynthesis in Salsuginibacillus halophilus

Class: Amino-acid biosynthesis. Proteins placed by automatic annotation (unreviewed entries).

Sub-pathway: S-adenosyl-L-methionine from L-methionine
Step 1 of 1: methionine adenosyltransferase (EC 2.5.1.6). Genes: metK (B0H94_108107, A0A2P8HE67)
  L-methionine + ATP + H2O = S-adenosyl-L-methionine + phosphate + diphosphate [RHEA:21080]
